L-kynurenine degradation in Bradyrhizobium valentinum

Class: Amino-acid degradation. Proteins placed by automatic annotation (unreviewed entries).

Sub-pathway: L-alanine and anthranilate from L-kynurenine
Step 1 of 1: kynureninase (EC 3.7.1.3). Genes: kynU (CP49_00945, A0A0R3KVH7)
  L-kynurenine + H2O = anthranilate + L-alanine + H(+) [RHEA:16813]
  3-hydroxy-L-kynurenine + H2O = 3-hydroxyanthranilate + L-alanine + H(+) [RHEA:25143]
